Pathway: Caprolactam degradation - Enterobacter mori
KEGG pathway emor00930
Organism: Enterobacter mori (Prokaryotes > Bacteria > Enterobacteria > Enterobacter)
Genes are placed on KEGG's reference pathway by orthology. The organism may not use every step.
Class: Metabolism > Xenobiotics biodegradation and metabolism

## Reactions
* 5-Carboxy-2-pentenoyl-CoA => (3S)-3-Hydroxyadipyl-CoA. 5-Carboxy-2-pentenoyl-CoA + H2O <=> (3S)-3-Hydroxyadipyl-CoA (R06942, EC 4.2.1.17). Catalysed by enoyl-CoA hydratase: L6Y89_10130; 3-hydroxyacyl-CoA dehydrogenase / enoyl-CoA hydratase / 3-hydroxybutyryl-CoA epimerase: fadJ (L6Y89_15425); 3-hydroxyacyl-CoA dehydrogenase / enoyl-CoA hydratase / 3-hydroxybutyryl-CoA epimerase / enoyl-CoA isomerase: fadB (L6Y89_21270).
* (3S)-3-Hydroxyadipyl-CoA => 3-Oxoadipyl-CoA. (3S)-3-Hydroxyadipyl-CoA + NAD+ <=> 3-Oxoadipyl-CoA + NADH + H+ (R06941, EC 1.1.1.35). Catalysed by 3-hydroxyacyl-CoA dehydrogenase / enoyl-CoA hydratase / 3-hydroxybutyryl-CoA epimerase: fadJ; 3-hydroxyacyl-CoA dehydrogenase / enoyl-CoA hydratase / 3-hydroxybutyryl-CoA epimerase / enoyl-CoA isomerase: fadB.
